Organism: Vaccinium macrocarpon
Source: MapMan bin assignment (PLAZA 5.0)

Genes assigned to this bin (2):
- vmacro03459
- vmacro10992

MapMan bin: Carbohydrate metabolism > nucleotide sugar biosynthesis > UDP-L-arabinose biosynthesis > UDP-D-xylose 4-epimerase
Identifier: 3.13.7.1
Parent bin: Carbohydrate metabolism > nucleotide sugar biosynthesis > UDP-L-arabinose biosynthesis
